Organism: Lederbergia galactosidilytica. Proteins placed by automatic annotation (unreviewed entries).

Sub-pathway: (S)-dihydroorotate from bicarbonate
Step 1 of 3: carbamoyl-phosphate synthase (glutamine-hydrolyzing) (EC 6.3.5.5); glutaminase (EC 3.5.1.2). Genes: carA (ABB05_08485, A0A177ZXH9)
  hydrogencarbonate + L-glutamine + 2 ATP + H2O = carbamoyl phosphate + L-glutamate + 2 ADP + phosphate + 2 H(+) [RHEA:18633]
  L-glutamine + H2O = L-glutamate + NH4(+) [RHEA:15889]
Step 1 of 3: carbamoyl-phosphate synthase (glutamine-hydrolyzing) (EC 6.3.5.5); carbamoyl-phosphate synthase (ammonia) (EC 6.3.4.16). Genes: carB (ABB05_08480, A0A177ZZ74)
  hydrogencarbonate + L-glutamine + 2 ATP + H2O = carbamoyl phosphate + L-glutamate + 2 ADP + phosphate + 2 H(+) [RHEA:18633]
  hydrogencarbonate + NH4(+) + 2 ATP = carbamoyl phosphate + 2 ADP + phosphate + 2 H(+) [RHEA:18029]
Step 2 of 3: aspartate carbamoyltransferase (EC 2.1.3.2). Genes: pyrB (ABB05_08495, A0A177ZY37)
  carbamoyl phosphate + L-aspartate = N-carbamoyl-L-aspartate + phosphate + H(+) [RHEA:20013]
Step 3 of 3: dihydroorotase (EC 3.5.2.3). Genes: pyrC (ABB05_08490, A0A177ZXL5)
  (S)-dihydroorotate + H2O = N-carbamoyl-L-aspartate + H(+) [RHEA:24296]

Sub-pathway: orotate from (S)-dihydroorotate (NAD(+) route)
Step 1 of 1: dihydroorotate dehydrogenase (NAD(+)) (EC 1.3.1.14). Genes: pyrD (ABB05_08470, A0A178A0I9)
  (S)-dihydroorotate + NAD(+) = orotate + NADH + H(+) [RHEA:13513]
  (S)-dihydroorotate + A = orotate + AH2 [RHEA:18073]

Sub-pathway: UMP from orotate
Step 1 of 2: orotate phosphoribosyltransferase (EC 2.4.2.10). Genes: pyrE (ABB05_08460, A0A178A0L6)
  orotidine 5'-phosphate + diphosphate = orotate + 5-phospho-alpha-D-ribose 1-diphosphate [RHEA:10380]
Step 2 of 2: orotidine-5'-phosphate decarboxylase (EC 4.1.1.23). Genes: pyrF (ABB05_08465, A0A177ZXF2)
  orotidine 5'-phosphate + H(+) = UMP + CO2 [RHEA:11596]

Not placed at a step:
Other members. Genes: pyrK (ABB05_08475, A0A177ZYN8)

Pathway: UMP biosynthesis via de novo pathway (pyrimidine metabolism) in Lederbergia galactosidilytica.
